D-gluconate degradation in Thalassarche chlororhynchos

Class: Carbohydrate acid metabolism. Proteins placed by automatic annotation (unreviewed entries).

Member: gluconokinase (EC 2.7.1.12). Genes: Idnk (THACHL_R03563, A0A7L3JTN5)
  D-gluconate + ATP = 6-phospho-D-gluconate + ADP + H(+) [RHEA:19433]
